Multi-process regulation > calcium-dependent signalling > CBL-CIPK calcium sensor and kinase complex
Magnolia biondii, MapMan bin assignment (PLAZA 5.0)

Identifier: 27.7.6
Parent bin: Multi-process regulation > calcium-dependent signalling
Child terms with annotated genes: Multi-process regulation > calcium-dependent signalling > CBL-CIPK calcium sensor and kinase complex > calcium sensor (CBL) (10); Multi-process regulation > calcium-dependent signalling > CBL-CIPK calcium sensor and kinase complex > CBL-dependent protein kinase (CIPK) (20)

Multi-process regulation > calcium-dependent signalling > CBL-CIPK calcium sensor and kinase complex > calcium sensor (CBL) (10):
MBI07_g39843_MAGBIO, MBI14_g39586_MAGBIO, MBI06_g41628_MAGBIO, MBI04_g38564_MAGBIO, MBI06_g46586_MAGBIO, MBI06_g46247_MAGBIO, MBI15_g19873_MAGBIO, MBI04_g34132_MAGBIO, MBI14_g43079_MAGBIO, MBI14_g27043_MAGBIO

Multi-process regulation > calcium-dependent signalling > CBL-CIPK calcium sensor and kinase complex > CBL-dependent protein kinase (CIPK) (20):
- MBI01_g38639_MAGBIO
- MBI02_g07023_MAGBIO
- MBI02_g12196_MAGBIO
- MBI04_g08422_MAGBIO
- MBI04_g08423_MAGBIO
- MBI04_g29348_MAGBIO
- MBI06_g08611_MAGBIO
- MBI06_g08614_MAGBIO
- MBI07_g09556_MAGBIO
- MBI11_g34525_MAGBIO
- MBI12_g38025_MAGBIO
- MBI14_g30964_MAGBIO
- MBI14_g39545_MAGBIO
- MBI15_g31437_MAGBIO
- MBI15_g37303_MAGBIO
- MBI16_g32013_MAGBIO
- MBI16_g36498_MAGBIO
- MBI18_g11226_MAGBIO
- MBI19_g10818_MAGBIO
- MBI19_g17441_MAGBIO
